# Nicotinate and nicotinamide metabolism - Gloeothece verrucosa
KEGG pathway cyj00760
Organism: Gloeothece verrucosa (Prokaryotes > Bacteria > Cyanobacteriota > Gloeothece)
Genes are placed on KEGG's reference pathway by orthology. The organism may not use every step.
Class: Metabolism > Metabolism of cofactors and vitamins

## NAD biosynthesis, aspartate => quinolinate => NAD (module M00115, complete in this genome)
(1) L-Aspartate => Iminoaspartate. L-Aspartate + Oxygen <=> Iminoaspartate + Hydrogen peroxide (R00481, EC 1.4.3.16). Catalysed by L-aspartate oxidase: Cyan7822_4403.
(2) Iminoaspartate => Quinolinate. Quinolinate + 2 H2O + Orthophosphate <=> Iminoaspartate + Glycerone phosphate (R04292, EC 2.5.1.72). Catalysed by quinolinate synthase: Cyan7822_1398.
(3) Quinolinate => Nicotinate D-ribonucleotide. Nicotinate D-ribonucleotide + Diphosphate + CO2 <=> Quinolinate + 5-Phospho-alpha-D-ribose 1-diphosphate (R03348, EC 2.4.2.19). Catalysed by nicotinate-nucleotide pyrophosphorylase (carboxylating): Cyan7822_4212.
(4) Nicotinate D-ribonucleotide <=> Deamino-NAD+. ATP + Nicotinate D-ribonucleotide <=> Diphosphate + Deamino-NAD+ (R03005, EC 2.7.7.18). Catalysed by nicotinate-nucleotide adenylyltransferase: Cyan7822_1736.
(5) Deamino-NAD+ => NAD+. ATP + Deamino-NAD+ + L-Glutamine + H2O <=> AMP + Diphosphate + NAD+ + L-Glutamate (R00257, EC 6.3.5.1). Catalysed by NAD+ synthase (glutamine-hydrolysing): Cyan7822_1734.

## Further reactions
Succinate semialdehyde => Succinate. Succinate semialdehyde + NAD+ + H2O <=> Succinate + NADH + H+ (R00713, EC 1.2.1.16). Catalysed by succinate-semialdehyde dehydrogenase / glutarate-semialdehyde dehydrogenase: Cyan7822_4532.
Succinate semialdehyde => Succinate. Succinate semialdehyde + NADP+ + H2O <=> Succinate + NADPH + H+ (R00714, EC 1.2.1.16, 1.2.1.79). Catalysed by succinate-semialdehyde dehydrogenase / glutarate-semialdehyde dehydrogenase: Cyan7822_4532.
Nicotinate D-ribonucleotide <=> Nicotinate. Nicotinate D-ribonucleotide + Diphosphate + ADP + Orthophosphate <=> Nicotinate + 5-Phospho-alpha-D-ribose 1-diphosphate + ATP + H2O + H+ (R01724, EC 6.3.4.21). Catalysed by nicotinate phosphoribosyltransferase: Cyan7822_1737.
Nicotinate D-ribonucleotide => Nicotinate D-ribonucleoside. Nicotinate D-ribonucleotide + H2O <=> Nicotinate D-ribonucleoside + Orthophosphate (R03346, EC 3.1.3.5). Catalysed by 5'/3'-nucleotidase: Cyan7822_3744, Cyan7822_1958; 5'-nucleotidase / UDP-sugar diphosphatase: Cyan7822_2288.
Nicotinamide D-ribonucleotide <=> NAD+. ATP + Nicotinamide D-ribonucleotide <=> Diphosphate + NAD+ (R00137, EC 2.7.7.18). Catalysed by nicotinate-nucleotide adenylyltransferase: Cyan7822_1736.
NAD+ => NADP+. ATP + NAD+ <=> ADP + NADP+ (R00104, EC 2.7.1.23). Catalysed by NAD+ kinase: Cyan7822_3357, Cyan7822_1432.
NAD+ <=> NADP+. NADPH + NAD+ + H+ <=> NADP+ + NADH + H+ (R13176, EC 7.1.1.1). Catalysed by proton-translocating NAD(P)+ transhydrogenase subunit alpha: Cyan7822_4628, Cyan7822_2061, Cyan7822_2062; proton-translocating NAD(P)+ transhydrogenase subunit beta: Cyan7822_4627, Cyan7822_2063.
Nicotinamide D-ribonucleotide => Nicotinamide-beta-riboside. Nicotinamide D-ribonucleotide + H2O <=> Nicotinamide-beta-riboside + Orthophosphate (R02323, EC 3.1.3.5). Catalysed by 5'/3'-nucleotidase: Cyan7822_3744, Cyan7822_1958; 5'-nucleotidase / UDP-sugar diphosphatase: Cyan7822_2288.

## Modules complete in this genome
NAD biosynthesis, aspartate => quinolinate => NAD (M00115)
